stearate biosynthesis IV in Candidatus Gallimonas intestinavium
Subsystem of SRR22360817_bin.21 (ParkinsonLab/Chicken_microbiome), a genome-scale metabolic model of Candidatus Gallimonas intestinavium. It holds 34 reactions and 2 genes.

reaction | equation | compartment | EC | gene rule | PMID
rxn00873_c0: Butanoate:CoA ligase (AMP-forming) | ATP + CoA + Butyrate => H+ + AMP + PPi + Butyryl-CoA | cytosol | 6.2.1.2, 6.2.1.3 | k141_139672_25353_26813 | -
rxn00947_c0: Palmitate:CoA ligase (AMP-forming) | ATP + CoA + Palmitate => H+ + AMP + PPi + Palmitoyl-CoA | cytosol | 6.2.1.2, 6.2.1.3 | k141_139672_25353_26813 | -
rxn05247_c0: FACOAL140(ISO) | ATP + CoA + fa1 => AMP + PPi + fa1coa | cytosol | 6.2.1.2, 6.2.1.3 | k141_139672_25353_26813 | -
rxn05248_c0: FACOAL150(anteiso) | ATP + CoA + fa4 => AMP + PPi + fa4coa | cytosol | 6.2.1.2, 6.2.1.3 | k141_139672_25353_26813 | -
rxn05249_c0: FACOAL150(ISO) | ATP + CoA + fa3 => AMP + PPi + fa3coa | cytosol | 6.2.1.2, 6.2.1.3 | k141_139672_25353_26813 | -
rxn05250_c0: FACOAL160(ISO) | ATP + CoA + fa6 => AMP + PPi + fa6coa | cytosol | 6.2.1.2, 6.2.1.3 | k141_139672_25353_26813 | -
rxn05251_c0: FACOAL170(anteiso) | ATP + CoA + fa12 => AMP + PPi + fa12coa | cytosol | 6.2.1.2, 6.2.1.3 | k141_139672_25353_26813 | -
rxn05252_c0: FACOAL170(ISO) | ATP + CoA + fa11 => AMP + PPi + fa11coa | cytosol | 6.2.1.2, 6.2.1.3 | k141_139672_25353_26813 | -
rxn05736_c0: acyl-coenzyme A ligase | ATP + CoA + Myristic acid => H+ + AMP + PPi + Myristoyl-CoA | cytosol | 6.2.1.2, 6.2.1.3 | k141_139672_25353_26813 | -
rxn06556_c0: Dodecanoyl-[acyl-carrier-protein] hydrolase | H2O + Dodecanoyl-ACP => H+ + ddca + ACP | cytosol | 3.1.2.21 | k141_100173_10508_12922 | -
rxn09452_c0: acyl-coenzyme A ligase | ATP + CoA + ddca => H+ + AMP + PPi + Lauroyl-CoA | cytosol | 6.2.1.2, 6.2.1.3 | k141_139672_25353_26813 | -
rxn08448_c0: fatty-acid-CoA ligase (decanoate transport via vectoral Co-A coupling) | ATP [cytosol] + CoA [cytosol] + H+ [extracellular space] + Decanoate [extracellular space] => 2 H+ [cytosol] + AMP [cytosol] + PPi [cytosol] + Decanoyl-CoA [cytosol] | several | 6.2.1.2, 6.2.1.3 | k141_139672_25353_26813 | -
rxn08449_c0: fatty-acid-CoA ligase (dodecanoate transport via vectoral Co-A coupling) | ATP [cytosol] + CoA [cytosol] + H+ [extracellular space] + ddca [extracellular space] => 2 H+ [cytosol] + AMP [cytosol] + PPi [cytosol] + Lauroyl-CoA [cytosol] | several | 6.2.1.2, 6.2.1.3 | k141_139672_25353_26813 | -
rxn08450_c0: fatty-acid-CoA ligase (tetradecanoate transport via vectoral Co-A coupling) | ATP [cytosol] + CoA [cytosol] + H+ [extracellular space] + Myristic acid [extracellular space] => 2 H+ [cytosol] + AMP [cytosol] + PPi [cytosol] + Myristoyl-CoA [cytosol] | several | 6.2.1.2, 6.2.1.3 | k141_139672_25353_26813 | -
rxn08451_c0: fatty-acid-CoA ligase (tetradecenoate transport via vectoral Co-A coupling) | ATP [cytosol] + CoA [cytosol] + H+ [extracellular space] + tetradecenoate [extracellular space] => H+ [cytosol] + AMP [cytosol] + PPi [cytosol] + Tetradecenoyl-CoA [cytosol] | several | 6.2.1.2, 6.2.1.3 | k141_139672_25353_26813 | -
rxn08452_c0: fatty-acid-CoA ligase (hexadecanoate transport via vectoral Co-A coupling) | ATP [cytosol] + CoA [cytosol] + H+ [extracellular space] + Palmitate [extracellular space] => 2 H+ [cytosol] + AMP [cytosol] + PPi [cytosol] + Palmitoyl-CoA [cytosol] | several | 6.2.1.2, 6.2.1.3 | k141_139672_25353_26813 | -
rxn08453_c0: fatty-acid-CoA ligase (hexadecenoate transport via vectoral Co-A coupling) | ATP [cytosol] + CoA [cytosol] + H+ [extracellular space] + hexadecenoate [extracellular space] => H+ [cytosol] + AMP [cytosol] + PPi [cytosol] + Hexadecenoyl-CoA [cytosol] | several | 6.2.1.2, 6.2.1.3 | k141_139672_25353_26813 | -
rxn08454_c0: fatty-acid-CoA ligase (octadecanoate transport via vectoral Co-A coupling) | ATP [cytosol] + CoA [cytosol] + H+ [extracellular space] + ocdca [extracellular space] => 2 H+ [cytosol] + AMP [cytosol] + PPi [cytosol] + strcoa [cytosol] | several | 6.2.1.2, 6.2.1.3 | k141_139672_25353_26813 | -
rxn08455_c0: fatty-acid-CoA ligase (octadecenoate transport via vectoral Co-A coupling) | ATP [cytosol] + CoA [cytosol] + H+ [extracellular space] + octadecenoate [extracellular space] => H+ [cytosol] + AMP [cytosol] + PPi [cytosol] + Octadecenoyl-CoA [cytosol] | several | 6.2.1.2, 6.2.1.3 | k141_139672_25353_26813 | -
rxn08456_c0: fatty-acid-CoA ligase (hexanoate transport via vectoral Co-A coupling) | ATP [cytosol] + CoA [cytosol] + H+ [extracellular space] + Hexanoate [extracellular space] => 2 H+ [cytosol] + AMP [cytosol] + PPi [cytosol] + Hexanoyl-CoA [cytosol] | several | 6.2.1.2, 6.2.1.3 | k141_139672_25353_26813 | -
rxn08457_c0: fatty-acid-CoA ligase (octanoate transport via vectoral Co-A coupling) | ATP [cytosol] + CoA [cytosol] + H+ [extracellular space] + octanoate [extracellular space] => 2 H+ [cytosol] + AMP [cytosol] + PPi [cytosol] + Octanoyl-CoA [cytosol] | several | 6.2.1.2, 6.2.1.3 | k141_139672_25353_26813 | -
rxn09444_c0: octanoyl-CoA ligase | ATP + CoA + octanoate => H+ + AMP + PPi + Octanoyl-CoA | cytosol | 6.2.1.2, 6.2.1.3 | k141_139672_25353_26813 | -
rxn09447_c0: fatty-acid--CoA ligase (octadecynoate) | ATP + CoA + octadecynoate => AMP + PPi + Octadecynoyl-CoA | cytosol | 6.2.1.2, 6.2.1.3 | k141_139672_25353_26813 | -
rxn09449_c0: acyl-coenzyme A ligase | ATP + CoA + ocdca => H+ + AMP + PPi + strcoa | cytosol | 6.2.1.2, 6.2.1.3 | k141_139672_25353_26813 | -
rxn09453_c0: fatty-acid--CoA ligase (decanoate), peroxisomal | ATP + CoA + Decanoate => H+ + AMP + PPi + Decanoyl-CoA | cytosol | 6.2.1.2, 6.2.1.3 | k141_139672_25353_26813 | -
rxn10019_c0: fatty-acid--CoA ligase (Iso-C16:1) | ATP + CoA + Fatty acid (Iso-C16:1) <=> H+ + AMP + PPi + Iso-C16:1 CoA | cytosol | 6.2.1.2, 6.2.1.3 | k141_139672_25353_26813 | -
rxn10020_c0: fatty-acid--CoA ligase (anteiso-C17:1) | ATP + CoA + Fatty acid (Anteiso-C17:1) <=> H+ + AMP + PPi + Anteiso-C17:1 CoA | cytosol | 6.2.1.2, 6.2.1.3 | k141_139672_25353_26813 | -
rxn10021_c0: fatty-acid--CoA ligase (Iso-C17:1) | ATP + CoA + Fatty acid (Iso-C17:1) <=> H+ + AMP + PPi + Iso-C17:1 CoA | cytosol | 6.2.1.2, 6.2.1.3 | k141_139672_25353_26813 | -
rxn10404_c0: fatty-acid--CoA ligase (Iso-C14:0) | ATP + CoA + fa1 => AMP + PPi + Iso-C14:0 CoA | cytosol | 6.2.1.2, 6.2.1.3 | k141_139672_25353_26813 | -
rxn10405_c0: fatty-acid--CoA ligase (anteiso-C15:0) | ATP + CoA + fa4 => AMP + PPi + Anteiso-C15:0 CoA | cytosol | 6.2.1.2, 6.2.1.3 | k141_139672_25353_26813 | -
rxn10406_c0: fatty-acid--CoA ligase (Iso-C15:0) | ATP + CoA + fa3 => AMP + PPi + Iso-C15:0 CoA | cytosol | 6.2.1.2, 6.2.1.3 | k141_139672_25353_26813 | -
rxn10407_c0: fatty-acid--CoA ligase (Iso-C16:0) | ATP + CoA + fa6 => AMP + PPi + Iso-C16:0 CoA | cytosol | 6.2.1.2, 6.2.1.3 | k141_139672_25353_26813 | -
rxn10409_c0: fatty-acid--CoA ligase (Iso-C17:0) | ATP + CoA + fa11 => AMP + PPi + Iso-C17:0 CoA | cytosol | 6.2.1.2, 6.2.1.3 | k141_139672_25353_26813 | -
rxn12282_c0: acyl coa transferase (c18:1(c9)) | ATP + CoA + Oleate => H+ + AMP + PPi + cis-octadec-9-enoyl-coa | cytosol | 6.2.1.2, 6.2.1.3 | k141_139672_25353_26813 | -

Genes: k141_139672_25353_26813, k141_100173_10508_12922